Regulon: LOC106327680 targets
Species: Brassica oleracea
Database: PlantRegMap
Product: uncharacterized LOC106327680
Method: promoter motif matches that lie in conserved elements or pass the FunTFBS conservation filter

Targets with a functional binding site (FunTFBS) (18):
LOC106295131, LOC106296996, LOC106300291, LOC106301160, LOC106307222, LOC106308183, LOC106310028, LOC106313992, LOC106314028, LOC106318589, LOC106326767, LOC106326768, LOC106327426, LOC106330809, LOC106332793, LOC106336514, LOC106337657, LOC106338113

Targets with a motif in a conserved element (164):
LOC106324609, LOC106332388, LOC106292401, LOC106312146, LOC106295954, LOC106306414, LOC106295630, LOC106332554, LOC106315865, LOC106336759, LOC106313061, LOC106299840, LOC106295851, LOC106312481, LOC106321318, LOC106304485, LOC106317283, LOC106342732, LOC106343991, LOC106323441, LOC106306595, LOC106328189, LOC106308607, LOC106298405, LOC106315356,
LOC106300437, LOC106293461, LOC106342526, LOC106296494, LOC106343800, LOC106331937, LOC106301213, LOC106317424, LOC106341688, LOC106312058, LOC106331208, LOC106334526, TRNAG-GCC, LOC106312829, LOC106337636, LOC106311562, orf108a, LOC106300251, LOC106302060, LOC106306684, LOC106319310, LOC106302250, LOC106332028, LOC106306948, LOC106326294,
LOC106318252, LOC106319260, LOC106301799, LOC106308364, LOC106294755, LOC106306128, LOC106304280, LOC106293457, LOC106334997, LOC106313856, LOC106328277, LOC106316161, LOC106325834, LOC106340759, LOC106305125, LOC106325805, LOC106331429, LOC106308378, LOC106332413, LOC106308194, LOC106316011, LOC106316499, LOC106327596, LOC106344333, LOC106296130,
LOC106313348, LOC106297019, rps4, LOC106331383, LOC106317632, TRNAE-UUC, LOC106308860, LOC106339623, trnH, LOC106310822, LOC106319193, LOC106323172, LOC106343624, LOC106309004, LOC106316363, LOC106314696, LOC106323658, LOC106320833, LOC106308043, LOC106328965, LOC106319312, LOC106301667, LOC106296038, LOC106309733, LOC106306833,
LOC106308348, LOC106313892, LOC106318561, LOC106331619, LOC106306273, LOC106313920, LOC106299139, LOC106344403, LOC106318364, LOC106303833, LOC106330758, LOC106293800, LOC106293328, LOC106296552, LOC106334019, LOC106294304, LOC106302034, LOC106331973, LOC106316919, LOC106340424, LOC106303449, LOC106298031, LOC106307133, LOC106336020, LOC106296499,
orf132, LOC106319782, LOC106329296, LOC106333982, LOC106340814, LOC106294291, LOC106325371, LOC106295460, LOC106318239, TRNAD-GUC, TRNAW-CCA, LOC106336002, LOC106293085, LOC106322949, LOC106334459, LOC106298552, LOC106297360, LOC106313194, LOC106308160, LOC106306897, LOC106312750, TRNAS-UGA, LOC106316395, LOC106340634, LOC106344569,
LOC106342906, LOC106342013, LOC106305435, LOC106329920, LOC106312814, LOC106325982, LOC106325401, LOC106305478, LOC106309707, LOC106310681, LOC106313559, LOC106305366, LOC106318274, LOC106326228
